# Multi-process regulation > circadian clock system > evening element regulation > clock factor (REVEILLE)

Organism: Erigeron canadensis
Source: MapMan bin assignment (PLAZA 5.0)

Genes assigned to this bin (3):
- ECA232G3419
- ECA234G4517
- ECA238G3765

Identifier: 27.1.6.2
Parent bin: Multi-process regulation > circadian clock system > evening element regulation
